A KEGG organism pathway
Organism: Bacterioplanes sanyensis (Prokaryotes > Bacteria > other Gammaproteobacteria > Bacterioplanes)
The steps and any description are KEGG's general ones. This genome's genes are matched to them by orthology.

Reaction sequence 1:
Step 1: Pyruvate => (S)-2-Acetolactate. (S)-2-Acetolactate + CO2 <=> 2 Pyruvate (R00226, EC 2.2.1.6). Catalysed by acetolactate synthase I/II/III large subunit: ilvB (CHH28_09665); acetolactate synthase I/III small subunit: CHH28_09670.
Step 2: (S)-2-Acetolactate <=> 3-Hydroxy-3-methyl-2-oxobutanoic acid (R05071, EC 1.1.1.86). Catalysed by ketol-acid reductoisomerase: CHH28_06790.
Step 3: 3-Hydroxy-3-methyl-2-oxobutanoic acid <=> (R)-2,3-Dihydroxy-3-methylbutanoate. (R)-2,3-Dihydroxy-3-methylbutanoate + NADP+ <=> 3-Hydroxy-3-methyl-2-oxobutanoic acid + NADPH + H+ (R04440, EC 1.1.1.86). Catalysed by ketol-acid reductoisomerase: CHH28_06790.
- Alternative to steps 2-3: (S)-2-Acetolactate => (R)-2,3-Dihydroxy-3-methylbutanoate. (R)-2,3-Dihydroxy-3-methylbutanoate + NADP+ <=> (S)-2-Acetolactate + NADPH + H+ (R04439, EC 1.1.1.86). Catalysed by ketol-acid reductoisomerase: CHH28_06790.
Step 4: (R)-2,3-Dihydroxy-3-methylbutanoate => 3-Methyl-2-oxobutanoic acid. (R)-2,3-Dihydroxy-3-methylbutanoate <=> 3-Methyl-2-oxobutanoic acid + H2O (R04441, EC 4.2.1.9). Catalysed by dihydroxy-acid dehydratase: ilvD (CHH28_02835), CHH28_05900.
Step 5: 3-Methyl-2-oxobutanoic acid => L-Valine. L-Valine + 2-Oxoglutarate <=> 3-Methyl-2-oxobutanoic acid + L-Glutamate (R01214, EC 2.6.1.42). Catalysed by branched-chain amino acid aminotransferase: CHH28_05745.
Step 6: New starting compound: 2-Oxobutanoate => (S)-2-Aceto-2-hydroxybutanoate. Pyruvate + 2-Oxobutanoate <=> (S)-2-Aceto-2-hydroxybutanoate + CO2 (R08648, EC 2.2.1.6). Catalysed by acetolactate synthase I/II/III large subunit: ilvB; acetolactate synthase I/III small subunit: CHH28_09670.
Step 7: (S)-2-Aceto-2-hydroxybutanoate <=> (R)-3-Hydroxy-3-methyl-2-oxopentanoate (R05069, EC 1.1.1.86). Catalysed by ketol-acid reductoisomerase: CHH28_06790.
Step 8: (R)-3-Hydroxy-3-methyl-2-oxopentanoate <=> (R)-2,3-Dihydroxy-3-methylpentanoate. (R)-2,3-Dihydroxy-3-methylpentanoate + NADP+ <=> (R)-3-Hydroxy-3-methyl-2-oxopentanoate + NADPH + H+ (R05068, EC 1.1.1.86). Catalysed by ketol-acid reductoisomerase: CHH28_06790.
Step 9: (R)-2,3-Dihydroxy-3-methylpentanoate => (S)-3-Methyl-2-oxopentanoic acid. (R)-2,3-Dihydroxy-3-methylpentanoate <=> (S)-3-Methyl-2-oxopentanoic acid + H2O (R05070, EC 4.2.1.9). Catalysed by dihydroxy-acid dehydratase: ilvD, CHH28_05900.
Step 10: (S)-3-Methyl-2-oxopentanoic acid => L-Isoleucine. L-Isoleucine + 2-Oxoglutarate <=> (S)-3-Methyl-2-oxopentanoic acid + L-Glutamate (R02199, EC 2.6.1.42). Catalysed by branched-chain amino acid aminotransferase: CHH28_05745.

Reaction sequence 2:
Step 1: 3-Methyl-2-oxobutanoic acid + Acetyl-CoA => alpha-Isopropylmalate. alpha-Isopropylmalate + CoA <=> Acetyl-CoA + 3-Methyl-2-oxobutanoic acid + H2O (R01213, EC 2.3.3.13). Catalysed by 2-isopropylmalate synthase: CHH28_00940, CHH28_09920.
Step 2: alpha-Isopropylmalate <=> (2R,3S)-3-Isopropylmalate. alpha-Isopropylmalate <=> 2-Isopropylmaleate + H2O (R03968, EC 4.2.1.33). Catalysed by 3-isopropylmalate/(R)-2-methylmalate dehydratase large subunit: leuC (CHH28_15115); 3-isopropylmalate/(R)-2-methylmalate dehydratase small subunit: leuD (CHH28_15110). Then: (2R,3S)-3-Isopropylmalate <=> 2-Isopropylmaleate + H2O (R04001, EC 4.2.1.33). Catalysed by 3-isopropylmalate/(R)-2-methylmalate dehydratase large subunit: leuC; 3-isopropylmalate/(R)-2-methylmalate dehydratase small subunit: leuD.
Step 3: (2R,3S)-3-Isopropylmalate => 4-Methyl-2-oxopentanoate. (2R,3S)-3-Isopropylmalate + NAD+ <=> (2S)-2-Isopropyl-3-oxosuccinate + NADH + H+ (R04426, EC 1.1.1.85). Catalysed by 3-isopropylmalate dehydrogenase: leuB (CHH28_15105). Then: 4-Methyl-2-oxopentanoate + CO2 <=> (2S)-2-Isopropyl-3-oxosuccinate (R01652). Non-enzymatic.

Reaction sequence 3 (genes listed for only part of it):
Step 1: Pyruvate => (R)-2-Methylmalate. Reaction R07399. No gene is listed for this step.
Step 2: (R)-2-Methylmalate => 2-Methylmaleate. (R)-2-Methylmalate <=> 2-Methylmaleate + H2O (R03896, EC 4.2.1.35). Catalysed by 3-isopropylmalate/(R)-2-methylmalate dehydratase large subunit: leuC; 3-isopropylmalate/(R)-2-methylmalate dehydratase small subunit: leuD.
Step 3: 2-Methylmaleate => D-erythro-3-Methylmalate. 2-Methylmaleate + H2O <=> D-erythro-3-Methylmalate (R03898, EC 4.2.1.35). Catalysed by 3-isopropylmalate/(R)-2-methylmalate dehydratase large subunit: leuC; 3-isopropylmalate/(R)-2-methylmalate dehydratase small subunit: leuD.
Step 4: D-erythro-3-Methylmalate => 2-Oxobutanoate. 2-Oxobutanoate + CO2 + NADH + H+ <=> D-erythro-3-Methylmalate + NAD+ (R00994, EC 1.1.1.85). Catalysed by 3-isopropylmalate dehydrogenase: leuB.

Further reactions:
- L-Threonine => 2-Oxobutanoate. L-Threonine <=> 2-Oxobutanoate + Ammonia (R00996, EC 4.3.1.19). Catalysed by threonine dehydratase: ilvA (CHH28_05290).
- 3-Methyl-2-oxobutanoic acid <=> L-Valine. L-Valine + Pyruvate <=> 3-Methyl-2-oxobutanoic acid + L-Alanine (R01215, EC 2.6.1.66). Catalysed by alanine-synthesizing transaminase: CHH28_13225.
- 3-Methyl-2-oxobutanoic acid => L-Valine. L-Valine + H2O + NAD+ <=> 3-Methyl-2-oxobutanoic acid + Ammonia + NADH + H+ (R01434, EC 1.4.1.9). Catalysed by leucine dehydrogenase: CHH28_08985, CHH28_12080.
- (S)-3-Methyl-2-oxopentanoic acid => L-Isoleucine. L-Isoleucine + NAD+ + H2O <=> (S)-3-Methyl-2-oxopentanoic acid + Ammonia + NADH + H+ (R02196, EC 1.4.1.9). Catalysed by leucine dehydrogenase: CHH28_08985, CHH28_12080.
- L-Leucine <=> 4-Methyl-2-oxopentanoate. L-Leucine + H2O + NAD+ <=> 4-Methyl-2-oxopentanoate + Ammonia + NADH + H+ (R01088, EC 1.4.1.9). Catalysed by leucine dehydrogenase: CHH28_08985, CHH28_12080.
- L-Leucine <=> 4-Methyl-2-oxopentanoate. L-Leucine + 2-Oxoglutarate <=> 4-Methyl-2-oxopentanoate + L-Glutamate (R01090, EC 2.6.1.42). Catalysed by branched-chain amino acid aminotransferase: CHH28_05745.

Name of this pathway: Valine, leucine and isoleucine biosynthesis - Bacterioplanes sanyensis
KEGG pathway bsan00290
Class: Metabolism > Amino acid metabolism

Modules complete in this genome:
- Valine/isoleucine biosynthesis, pyruvate => valine / 2-oxobutanoate => isoleucine (M00019)
- Isoleucine biosynthesis, threonine => 2-oxobutanoate => isoleucine (M00570)
- Leucine biosynthesis, 2-oxoisovalerate => 2-oxoisocaproate (M00432)
